MapMan bin: Protein homeostasis > ubiquitin-proteasome system > ubiquitin-fold protein conjugation > SUMO conjugation (sumoylation) > SUMO chain-forming-ligase E4 enzyme (PIAL)
Species: Ceratophyllum demersum
Database: MapMan bin assignment (PLAZA 5.0)
Identifier: 19.2.2.2.5
Parent bin: Protein homeostasis > ubiquitin-proteasome system > ubiquitin-fold protein conjugation > SUMO conjugation (sumoylation)

Genes assigned to this bin (1):
- CDE10G1109
